Nucleotide metabolism > pyrimidines > catabolism > pseudouridine catabolic pathway
Lupinus albus, MapMan bin assignment (PLAZA 5.0)

Identifier: 6.2.4.7
Parent bin: Nucleotide metabolism > pyrimidines > catabolism
Child terms with annotated genes: Nucleotide metabolism > pyrimidines > catabolism > pseudouridine catabolic pathway > pseudouridine kinase (PUKI) (1); Nucleotide metabolism > pyrimidines > catabolism > pseudouridine catabolic pathway > pseudouridine monophosphate glycosylase (PUMY) (1)

Nucleotide metabolism > pyrimidines > catabolism > pseudouridine catabolic pathway > pseudouridine kinase (PUKI) (1):
- Lalb_Chr16g0385211

Nucleotide metabolism > pyrimidines > catabolism > pseudouridine catabolic pathway > pseudouridine monophosphate glycosylase (PUMY) (1):
Lalb_Chr10g0094741
